# Lysine degradation - Bordetella hinzii
KEGG pathway bhz00310
Organism: Bordetella hinzii (Prokaryotes > Bacteria > Betaproteobacteria > Bordetella)
Genes are placed on KEGG's reference pathway by orthology. The organism may not use every step.
Class: Metabolism > Amino acid metabolism

[Lysine degradation, bacteria, L-lysine => glutarate => succinate/acetyl-CoA (module M00957, partly present)]
1. L-Lysine => 5-Aminopentanamide. Reaction R00449. No gene is listed for this step.
2. 5-Aminopentanamide => 5-Aminopentanoate. Reaction R02273. No gene is listed for this step.
3. 5-Aminopentanoate <=> 5-Oxopentanoate. 5-Aminopentanoate + 2-Oxoglutarate <=> 5-Oxopentanoate + L-Glutamate (R02274, EC 2.6.1.48). Catalysed by 4-aminobutyrate aminotransferase / (S)-3-amino-2-methylpropionate transaminase / 5-aminovalerate transaminase: gabT (ACR54_00921), puuE_2 (ACR54_02956).
4. 5-Oxopentanoate <=> Glutarate. 5-Oxopentanoate + NAD+ + H2O <=> Glutarate + NADH + H+ (R02401, EC 1.2.1.20). Catalysed by succinate-semialdehyde dehydrogenase / glutarate-semialdehyde dehydrogenase: araE_1 (ACR54_00048), davD (ACR54_00264), gabD_2 (ACR54_01262), araE_2 (ACR54_03172).
5. Glutarate + 2-Oxoglutarate => (S)-2-Hydroxyglutarate + Succinate. Glutarate + 2-Oxoglutarate + Oxygen <=> (S)-2-Hydroxyglutarate + Succinate + CO2 (R12216, EC 1.14.11.64). Catalysed by glutarate dioxygenase: ACR54_03871.
6. (S)-2-Hydroxyglutarate => 2-Oxoglutarate. Reaction R12217. No gene is listed for this step.
7. From the product of step 4: Glutarate => Glutaryl-CoA. Glutarate + Succinyl-CoA <=> Glutaryl-CoA + Succinate (R13035, EC 2.8.3.-). Catalysed by glutaryl-CoA transferase: bbsF_4 (ACR54_01124), bbsF_6 (ACR54_01618), bbsF_11 (ACR54_04302).
8. Glutaryl-CoA => Crotonoyl-CoA. Glutaryl-CoA + Electron-transferring flavoprotein <=> Crotonoyl-CoA + Reduced electron-transferring flavoprotein + CO2 (R02488, EC 1.3.8.6). Catalysed by glutaryl-CoA dehydrogenase: mmgC_3 (ACR54_01556).
9. Crotonoyl-CoA => (S)-3-Hydroxybutanoyl-CoA. (S)-3-Hydroxybutanoyl-CoA <=> Crotonoyl-CoA + H2O (R03026, EC 4.2.1.17). Catalysed by enoyl-CoA hydratase: echA8_10 (ACR54_04332); 3-hydroxyacyl-CoA dehydrogenase / enoyl-CoA hydratase / 3-hydroxybutyryl-CoA epimerase: fadJ_1 (ACR54_01254), fadJ_2 (ACR54_02368).
10. (S)-3-Hydroxybutanoyl-CoA <=> Acetoacetyl-CoA. (S)-3-Hydroxybutanoyl-CoA + NAD+ <=> Acetoacetyl-CoA + NADH + H+ (R01975, EC 1.1.1.35). Catalysed by 3-hydroxyacyl-CoA dehydrogenase / enoyl-CoA hydratase / 3-hydroxybutyryl-CoA epimerase: fadJ_1, fadJ_2.
11. Acetoacetyl-CoA => Acetyl-CoA. 2 Acetyl-CoA <=> CoA + Acetoacetyl-CoA (R00238, EC 2.3.1.9). Catalysed by acetyl-CoA C-acetyltransferase: ACR54_01255, fadA_3 (ACR54_02367), ACR54_02418, bktB (ACR54_03501), fadA_4 (ACR54_03788), thlA (ACR54_04562).

[Further reactions]
- L-2-Aminoadipate 6-semialdehyde <=> L-2-Aminoadipate (R13037). Catalysed by L-aminoadipate-semialdehyde dehydrogenase: gabD_1 (ACR54_01144).
- [Dihydrolipoyllysine-residue succinyltransferase] S-glutaryldihydrolipoyllysine => Glutaryl-CoA. Glutaryl-CoA + Enzyme N6-(dihydrolipoyl)lysine <=> CoA + [Dihydrolipoyllysine-residue succinyltransferase] S-glutaryldihydrolipoyllysine (R02571, EC 2.3.1.61). Catalysed by 2-oxoglutarate dehydrogenase E2 component (dihydrolipoamide succinyltransferase): sucB (ACR54_03217).
- Enzyme N6-(dihydrolipoyl)lysine => Enzyme N6-(lipoyl)lysine. Enzyme N6-(dihydrolipoyl)lysine + NAD+ <=> Enzyme N6-(lipoyl)lysine + NADH + H+ (R07618, EC 1.8.1.4). Catalysed by dihydrolipoyl dehydrogenase: pdhD (ACR54_02184), lpdA (ACR54_02709), lpd_1 (ACR54_03216), lpd_2 (ACR54_03708).
- D-Lysine <=> 6-Amino-2-oxohexanoate. D-Lysine + 2-Oxo acid <=> 6-Amino-2-oxohexanoate + D-Amino acid (R02851, EC 2.6.1.21). Catalysed by D-alanine transaminase: dat (ACR54_00158).
- 4-Trimethylammoniobutanal => 4-Trimethylammoniobutanoate. 4-Trimethylammoniobutanal + NAD+ + H2O <=> 4-Trimethylammoniobutanoate + NADH + H+ (R03283, EC 1.2.1.3). Catalysed by aldehyde dehydrogenase (NAD+): betB_1 (ACR54_02021), puuC_2 (ACR54_02495), puuC_4 (ACR54_04579).

[Compounds on the reference map, across all species]
Acetyl-CoA; 2-Oxoglutarate; Glycine; Succinate; L-Lysine; Thiamin diphosphate; Butanoyl-CoA; Acetoacetate; 2-Oxoadipate; Acetoacetyl-CoA; L-Pipecolate; 5-Aminopentanoate; N6-(L-1,3-Dicarboxypropyl)-L-lysine; (S)-2,3,4,5-Tetrahydropyridine-2-carboxylate; Carnitine; Glutarate; Glutaryl-CoA; D-Lysine; Crotonoyl-CoA; L-2-Aminoadipate; 5-Aminopentanamide; (R)-2-Hydroxyglutarate; (3S)-3,6-Diaminohexanoate; (S)-3-Hydroxybutanoyl-CoA; 4-Trimethylammoniobutanal; 4-Trimethylammoniobutanoate; (3S,5S)-3,5-Diaminohexanoate; Procollagen 5-hydroxy-L-lysine; (3S)-3-Hydroxy-N6,N6,N6-trimethyl-L-lysine; Cadaverine; Protein lysine; N6-Acetyl-L-lysine; 5-Acetamidopentanoate; (S)-2-Hydroxyglutarate; 6-Amino-2-oxohexanoate; 5-Oxopentanoate; 5-Phosphooxy-L-lysine; (S)-5-Amino-3-oxohexanoic acid; N6,N6,N6-Trimethyl-L-lysine; D-Lysopine; L-2-Aminoadipate 6-semialdehyde; Delta1-Piperideine-2-carboxylate; 5-(D-Galactosyloxy)-L-lysine-procollagen; (2R,5S)-2,5-Diaminohexanoate; L-3-Aminobutyryl-CoA; Protein N6-methyl-L-lysine; Protein N6,N6-dimethyl-L-lysine; Protein N6,N6,N6-trimethyl-L-lysine; 6-Acetamido-2-oxohexanoate; 2-Amino-5-oxohexanoate; [Dihydrolipoyllysine-residue succinyltransferase] S-glutaryldihydrolipoyllysine; 5-Aminopentanal; Enzyme N6-(lipoyl)lysine; Enzyme N6-(dihydrolipoyl)lysine; L-Hydroxylysine; 4-Carboxy-1-hydroxybutyryl-ThPP

[Related pathways]
- Citrate cycle (TCA cycle); Lysine biosynthesis; Penicillin and cephalosporin biosynthesis; Biotin metabolism
